nectin1
Organism: Xenopus tropicalis

Ligands in cell-cell communication lists:
1. cadm3: listed by ConnectomeDB2025; inferred from the human pair; PMID 15741237
2. nectin1: listed by ConnectomeDB2025; inferred from the human pair; PMID 12011057
3. nectin3: listed by ConnectomeDB2025; inferred from the human pair; PMID 11544254, 12011057
4. nectin4 (Nectin-4): listed by ConnectomeDB2025; inferred from the human pair; PMID 11544254, 12011057